Organism: Aquilegia oxysepala
Source: MapMan bin assignment (PLAZA 5.0)

Genes assigned to this bin (2):
- Aqoxy2G00735
- Aqoxy5G00868

MapMan bin: Vesicle trafficking > post-Golgi trafficking > vesicle tethering > GARP/EARP complexes > component VPS52/POK
Identifier: 22.3.4.8.2
Parent bin: Vesicle trafficking > post-Golgi trafficking > vesicle tethering > GARP/EARP complexes
